Organism: Cenchrus purpureus
Source: MapMan bin assignment (PLAZA 5.0)

Genes assigned to this bin (2):
- GWHGAORA020638
- GWHGAORA050178

MapMan bin: External stimuli response > carbon dioxide > sensing and signalling > bicarbonate signal transducer (RHC1)
Identifier: 26.2.1.1
Parent bin: External stimuli response > carbon dioxide > sensing and signalling
